EMBL GEMs Corynebacterium sputi DSM 45148: Folate Metabolism
Organism: Corynebacterium sputi DSM 45148
12 reactions and 8 genes.
The model file names no subsystems; reactions are grouped by the subsystem or pathway that their identifiers have in BiGG, VMH, KEGG or MetaCyc, so a group may be only a fragment of its pathway.

- Glycolaldehyde + H2O + NAD+ -> Glycolate + 2 H+ + NADH in the cytosol. Glycolaldehyde dehydrogenase (EC 1.2.1.21), encoded by WP_027019696.1.
- ATP + 2 Amino 4 hydroxy 6 hydroxymethyl 7 8 dihydropteridine -> AMP + H+ + 2 Amino 4 hydroxy 6 hydroxymethyl 7 8 dihydropteridine diphosphate in the cytosol. 2-amino-4-hydroxy-6-hydroxymethyldihydropteridine diphosphokinase, encoded by WP_034647940.1.
- 4-Aminobenzoate + 2 Amino 4 hydroxy 6 hydroxymethyl 7 8 dihydropteridine diphosphate -> Dihydropteroate + Diphosphate in the cytosol. Dihydropteroate synthase (EC 2.5.1.15), encoded by WP_051260038.1 or WP_051260362.1.
- 5,10-Methylenetetrahydrofolate + NADP+ <-> 5,10-Methenyltetrahydrofolate + NADPH in the cytosol. Methylenetetrahydrofolate dehydrogenase (NADP) (EC 1.5.1.5), encoded by WP_027019424.1.
- H2O + 5,10-Methenyltetrahydrofolate <-> 10-Formyltetrahydrofolate + H+ in the cytosol. Methenyltetrahydrofolate cyclohydrolase (EC 3.5.4.9), encoded by WP_027019424.1.
- 10-Formyltetrahydrofolate + H2O -> Formate + H+ + 5,6,7,8-Tetrahydrofolate in the cytosol. Formyltetrahydrofolate deformylase (EC 3.5.1.10), encoded by WP_027019268.1.
- 5,10-Methylenetetrahydrofolate + NAD+ -> 5,10-Methenyltetrahydrofolate + NADH in the cytosol. Methylenetetrahydrofolate dehydrogenase  NAD (EC 1.5.1.15), encoded by WP_027019424.1.
- 2 H+ + 5,10-Methylenetetrahydrofolate + NADH -> 5-Methyltetrahydrofolate + NAD+ in the cytosol. 5,10-methylenetetrahydrofolate reductase (NADH) (EC 1.5.1.20), encoded by WP_027020884.1.
- H+ + 5,10-Methylenetetrahydrofolate + NADH -> 5-Methyltetrahydrofolate + NAD+ in the cytosol. 5,10-methylenetetrahydrofolate reductase (NADH) (EC 1.5.1.20), encoded by WP_027020884.1.
- 2 H+ + 5,10-Methylenetetrahydrofolate + NADPH -> 5-Methyltetrahydrofolate + NADP+ in the cytosol. 5 10 methylenetetrahydrofolatereductase  NADPH (EC 1.5.1.20), encoded by WP_027020884.1.
- 7,8-Dihydrofolate + NADP+ <-> NADPH + Folate in the cytosol. Dihydrofolate reductase, no gene assigned.
- NADPH + Folate -> 7,8-Dihydrofolate + NADP+ in the cytosol. Folate reductase (EC 1.5.1.3), encoded by WP_034646935.1.

Genes: WP_051260038.1, WP_051260362.1, WP_034646935.1, WP_027019268.1, WP_027019696.1, WP_034647940.1, WP_027019424.1, WP_027020884.1